Entner-Doudoroff pathway I

Organism: Escherichia coli Nissle 1917
Source: ECOL316435-WGSCyc 22.0 (computationally predicted pathway/genome database)

Identifier: ENTNER-DOUDOROFF-PWY
Synonyms: ED pathway
Pathway class: Entner-Duodoroff Pathways
Linked pathways: pyruvate -> pyruvate decarboxylation to acetyl CoA
Evidence: computational

Reaction steps:
1. 6-phospho D-gluconate => 2-dehydro-3-deoxy-D-gluconate-6-phosphate + H2O (EC 4.2.1.12; PGLUCONDEHYDRAT-RXN)
   enzyme: Phosphogluconate dehydratase, encoded by GNBM-890
2. 2-dehydro-3-deoxy-D-gluconate-6-phosphate => D-glyceraldehyde 3-phosphate + pyruvate (EC 4.1.2.14; KDPGALDOL-RXN)
   enzyme: 4-hydroxy-2-oxoglutarate aldolase, encoded by GNBM-889

Genes (2): GNBM-890, GNBM-889
